Organism: Homo sapiens
Evidence: text mining, prediction, high-throughput screens or automatic expansion of pathway diagrams; not curated as such by hand

Text-mined or predicted regulation:
1. Transcription factors without a cited paper, each regulates transcription of [this gene product]: EGR1, ETS1, FOXA1, HNF4A, RUNX1 [PAZAR, DoRothEA confidence D]; EP300, TFAP2A, TFAP2C [ENCODE-proximal]

Intercellular roles and location: intracellular

Target: ANKMY2
Identifier: Q8IV38
Protein name: Ankyrin repeat and MYND domain-containing protein 2